Organism: Pseudobacillus wudalianchiensis. Proteins placed by automatic annotation (unreviewed entries).

Member: cytochrome-c oxidase (EC 7.1.1.9). Genes: A8F95_13305 (A0A1B9AJG1)
  4 Fe(II)-[cytochrome c] + O2 + 8 H(+)(in) = 4 Fe(III)-[cytochrome c] + 2 H2O + 4 H(+)(out) [RHEA:11436]
Member. Genes: A8F95_09935 (A0A1B9AMI0)
  2 a quinol + O2 = 2 a quinone + 2 H2O [RHEA:55376]

Pathway: oxidative phosphorylation (energy metabolism) in Pseudobacillus wudalianchiensis.
